# Homologous recombination - Harpegnathos saltator (Jerdon's jumping ant)
KEGG pathway hst03440
Organism: Harpegnathos saltator (Jerdon's jumping ant) (Eukaryotes > Animals > Insects > Hymenoptera)
The steps and any description are KEGG's general ones. This genome's genes are matched to them by orthology.
Class: Genetic Information Processing > Replication and repair

## Interactions and regulation (reference wiring, genes placed by orthology)
  Key: -> activation, -| inhibition, => induced expression, =| repressed expression, --- binding, -+- dissociation, ..> indirect effect, -/- lost interaction, ... state change.
  tefu phosphorylates 105181096 [BRCA1]
  105181096 [BRCA1] --- 105185677 [BRIP1]; 105186341 [BARD1]; 105181519 [RBBP8]
  105181096 [BRCA1] is linked to 105184371 [BRCA2] and Sem1 (relation type not given)
  105181519 [RBBP8] --- mre11
  105185677 [BRIP1] --- mus101
  105184371 [BRCA2] --- Sem1
  105180745 [BABAM] --- 105190320 [BRE]; 105192262 [BRCC3]

## Genes
  mtSSB (105190854): single-stranded DNA-binding protein, mitochondrial [K03111]
  mre11 (105181722): double-strand break repair protein MRE11 [K10865]
  nbs (105182828): nibrin [K10867]
  tefu (105192021): serine-protein kinase ATM [K04728; EC 2.7.11.1]
  105181096: breast cancer type 1 susceptibility protein homolog isoform X1 [K10605; EC 2.3.2.27]
  105186341: BRCA1-associated RING domain protein 1 isoform X1 [K10683]
  105181519: uncharacterized protein LOC105181519 [K20773; EC 3.1.-.-]
  105185677: Fanconi anemia group J protein homolog [K15362; EC 5.6.2.3]
  mus101 (105183347): DNA topoisomerase 2-binding protein 1-B isoform X1 [K10728]
  105180745: BRISC and BRCA1-A complex member 1 [K20776]
  105190320: BRISC and BRCA1-A complex member 2 [K12173]
  105192262: lys-63-specific deubiquitinase BRCC36 isoform X1 [K11864; EC 3.4.19.-]
  105184371: breast cancer type 2 susceptibility protein homolog [K08775]
  Sem1 (105188749): 26S proteasome complex subunit SEM1 [K10881]
  RpA-70 (105191113): replication protein A 70 kDa DNA-binding subunit [K07466]
  105180666: replication protein A 32 kDa subunit-A [K10739]
  105183448: uncharacterized protein LOC105183448 [K10740]
  105191993: DNA repair protein RAD51 homolog 1 [K04482]
  Rad51D (105183344): DNA repair protein RAD51 homolog 4 [K10871]
  Xrcc2 (105186793): uncharacterized protein LOC105186793 [K10879]
  105191669: DNA repair protein XRCC3 isoform X1 [K10880]
  okr (105184849): DNA repair and recombination protein RAD54-like [K10875; EC 5.6.2.-]
  105187015: DNA repair and recombination protein RAD54B isoform X2 [K10877; EC 5.6.2.-]
  PolD1 (105184932): DNA polymerase delta catalytic subunit [K02327; EC 2.7.7.7]
  105191193: DNA polymerase delta small subunit [K02328]
  105191983: DNA polymerase delta small subunit [K02328]
  105188819: DNA polymerase delta subunit 3 [K03504]
  Blm (105189816): Bloom syndrome protein homolog [K10901; EC 5.6.2.4]
  Top3beta (105185253): DNA topoisomerase 3-beta-1 isoform X1 [K03165; EC 5.6.2.1]
  Top3alpha (105185950): DNA topoisomerase 3-alpha isoform X1 [K03165; EC 5.6.2.1]
  mus81 (105182538): crossover junction endonuclease MUS81 isoform X1 [K08991; EC 3.1.22.-]
  mms4 (105184827): crossover junction endonuclease EME1 [K10882; EC 3.1.22.-]
